Protoheme degradation in Xenopus laevis

Class: Porphyrin-containing compound metabolism. Proteins placed by automatic annotation (unreviewed entries).

Member: biliverdin reductase (EC 1.3.1.24). Genes: blvra.L (A9UM16)
  (4Z,15Z)-bilirubin IXalpha + NADP(+) = biliverdin IXalpha + NADPH + H(+) [RHEA:15793]
  (4Z,15Z)-bilirubin IXalpha + NAD(+) = biliverdin IXalpha + NADH + H(+) [RHEA:15797]
Other members. Genes: blvra.L (A0A8J0QAK6)
